# Chromatin organisation > DNA methylation > RNA-independent DNA methylation > chromatin remodeling factor (DDM1)

Organism: Phyllostachys edulis
Source: MapMan bin assignment (PLAZA 5.0)

Genes assigned to this bin (3):
- PH02Gene12456
- PH02Gene25140
- PH02Gene25141

Identifier: 12.5.2.1
Parent bin: Chromatin organisation > DNA methylation > RNA-independent DNA methylation
